Translation factors in Pradoshia D12

Genome GCF_008935075.1 (Bacilli); 11 of 21 orthologous groups present.

- TufA, Translation elongation factor EF-Tu, a GTPase (COG0050): F7984_RS00630 (WP_066102999.1, 395 aa)
- Pth, Peptidyl-tRNA hydrolase (COG0193; EC 3.1.1.29): F7984_RS00280 (WP_066103158.1, 187 aa)
  an N-acyl-L-alpha-aminoacyl-tRNA + H2O = an N-acyl-L-amino acid + a tRNA + H(+)
- PrfA, Protein chain release factor RF1 (COG0216): F7984_RS18115 (WP_066109335.1, 356 aa)
- Efp, Translation elongation factor P (EF-P)/translation initiation factor 5A (eIF-5A) (COG0231): F7984_RS13320 (WP_066104976.1, 185 aa)
- Tsf, Translation elongation factor EF-Ts (COG0264): F7984_RS06975 (WP_066100367.1, 294 aa)
- InfC, Translation initiation factor IF-3 (COG0290): F7984_RS15000 (WP_077248178.1, 173 aa)
- InfA, Translation initiation factor IF-1 (COG0361): F7984_RS00770 (WP_040372572.1, 72 aa)
- FusA, Translation elongation factor EF-G, a GTPase (COG0480): F7984_RS00625 (WP_066103001.1, 692 aa)
- InfB, Translation initiation factor IF-2, a GTPase (COG0532): F7984_RS07040 (WP_140461284.1, 767 aa)
- PrfB, Protein chain release factor PrfB (COG1186): F7984_RS17295 (WP_139063848.1, 366 aa)
- PrfC, Peptide chain release factor RF-3 (COG4108): F7984_RS05835 (WP_066100986.1, 527 aa)
Not found in this genome: SUI1 (COG0023), SUI2 (COG1093), GCD2 (COG1184), eRF1 (COG1503), GCD7 (COG1601), TIF6 (COG1976), EFB1 (COG2092), SelB (COG3276), TEF1 (COG5256), GCD11 (COG5257)
